One subsystem of EMBL GEMs Flavobacterium sasangense DSM 21067, a genome-scale metabolic model of Flavobacterium sasangense DSM 21067: 15 reactions and 10 genes.
The model file names no subsystems; reactions are grouped by the subsystem or pathway that their identifiers have in BiGG, VMH, KEGG or MetaCyc, so a group may be only a fragment of its pathway.

reaction | equation | compartment | EC | gene rule | PMID
3-hydroxyisobutyryl-CoA hydrolase | H2O + (S)-3-Hydroxyisobutyryl-CoA -> CoA + H+ + 3-Hydroxy-2-methylpropanoate | cytosol | 3.1.2.4 | - | -
Acetolactate synthase | H+ + 2 Pyruvate -> (S)-2-Acetolactate + CO2 | cytosol | 2.2.1.6 | WP_026726743.1 and WP_026726744.1 | -
Ketol-acid reductoisomerase (2,3-dihydroxy-3-methylbutanoate) | (R)-2,3-Dihydroxy-3-methylbutanoate + NADP+ <-> (S)-2-Acetolactate + H+ + NADPH | cytosol | 1.1.1.86 | - | -
Acyl CoA dehydrogenase  isobutyryl CoA | O2 + 2 Isobutyryl-CoA -> 2 H2O + 2 2-Methylprop-2-enoyl-CoA | cytosol | 1.3.99.2 | WP_026726084.1 | -
Dihydroxy-acid dehydratase (2,3-dihydroxy-3-methylbutanoate) | (R)-2,3-Dihydroxy-3-methylbutanoate -> 3-Methyl-2-oxobutanoate + H2O | cytosol | 4.2.1.9 | WP_026726745.1 | -
Valine dehydrogenase | H2O + NAD+ + L-Valine <-> 3-Methyl-2-oxobutanoate + H+ + NADH + Ammonium | cytosol | 1.4.1.23, 1.4.1.9 | WP_026726434.1 | -
Valine transaminase | 2-Oxoglutarate + L-Valine <-> 3-Methyl-2-oxobutanoate + L-Glutamate | cytosol | 2.6.1.6 | WP_026724800.1 or WP_026726328.1 or WP_026726746.1 | -
Isoleucine transaminase | 2-Oxoglutarate + L-Isoleucine <-> (S)-3-Methyl-2-oxopentanoate + L-Glutamate | cytosol | 2.6.1.42 | WP_026724800.1 or WP_026726328.1 or WP_026726746.1 | -
Leucine transaminase | 2-Oxoglutarate + L-Leucine <-> 4-Methyl-2-oxopentanoate + L-Glutamate | cytosol | 2.6.1.67 | WP_026724800.1 or WP_026726328.1 | -
Leucine transaminase (irreversible) | 4-Methyl-2-oxopentanoate + L-Glutamate -> 2-Oxoglutarate + L-Leucine | cytosol | 2.6.1.67 | WP_026726746.1 | -
L leucine dehydrogenase | H2O + L-Leucine + NAD+ <-> 4-Methyl-2-oxopentanoate + H+ + NADH + Ammonium | cytosol | 1.4.1.9 | WP_026726434.1 | -
L-threonine deaminase | L-Threonine -> 2-Oxobutanoate + Ammonium | cytosol | 4.3.1.19 | WP_026726673.1 or WP_026726741.1 | -
2-aceto-2-hydroxybutanoate synthase | 2-Oxobutanoate + H+ + Pyruvate -> (S)-2-Aceto-2-hydroxybutanoate + CO2 | cytosol | 2.2.1.6 | WP_026726743.1 and WP_026726744.1 | -
Ketol-acid reductoisomerase (2-Acetolactate) | (S)-2-Aceto-2-hydroxybutanoate + H+ + NADPH <-> (R)-2,3-Dihydroxy-3-methylpentanoate + NADP+ | cytosol | 1.1.1.86 | - | -
Dihydroxy-acid dehydratase (2,3-dihydroxy-3-methylpentanoate) | (R)-2,3-Dihydroxy-3-methylpentanoate -> (S)-3-Methyl-2-oxopentanoate + H2O | cytosol | 4.2.1.9 | WP_026726745.1 | -

Subsystem: Valine, leucine, and isoleucine metabolism